Carbohydrate metabolism > starch metabolism > biosynthesis > starch synthase activities
Vanilla planifolia, MapMan bin assignment (PLAZA 5.0)

Identifier: 3.2.2.4
Parent bin: Carbohydrate metabolism > starch metabolism > biosynthesis
Child terms with annotated genes: Carbohydrate metabolism > starch metabolism > biosynthesis > starch synthase activities > starch synthase (SSI) (2); Carbohydrate metabolism > starch metabolism > biosynthesis > starch synthase activities > starch synthase (SSII) (1); Carbohydrate metabolism > starch metabolism > biosynthesis > starch synthase activities > starch synthase (SSIII) (3); Carbohydrate metabolism > starch metabolism > biosynthesis > starch synthase activities > starch synthase (SSIV) (1); Carbohydrate metabolism > starch metabolism > biosynthesis > starch synthase activities > starch synthase (SS5) (1); Carbohydrate metabolism > starch metabolism > biosynthesis > starch synthase activities > granule-bound starch (amylose) synthase (1)

Carbohydrate metabolism > starch metabolism > biosynthesis > starch synthase activities > starch synthase (SSI) (2):
HPP92_003893 HPP92_003873

Carbohydrate metabolism > starch metabolism > biosynthesis > starch synthase activities > starch synthase (SSII) (1):
HPP92_006026

Carbohydrate metabolism > starch metabolism > biosynthesis > starch synthase activities > starch synthase (SSIII) (3):
- HPP92_011145
- HPP92_011146
- HPP92_011147

Carbohydrate metabolism > starch metabolism > biosynthesis > starch synthase activities > starch synthase (SSIV) (1):
HPP92_023427

Carbohydrate metabolism > starch metabolism > biosynthesis > starch synthase activities > starch synthase (SS5) (1):
HPP92_023427

Carbohydrate metabolism > starch metabolism > biosynthesis > starch synthase activities > granule-bound starch (amylose) synthase (1):
HPP92_014632
